Riboflavin biosynthesis in Clostridium celatum DSM 1785

Class: Cofactor biosynthesis. Proteins placed by automatic annotation (unreviewed entries).

Sub-pathway: 2-hydroxy-3-oxobutyl phosphate from D-ribulose 5-phosphate
Step 1 of 1: 3,4-dihydroxy-2-butanone-4-phosphate synthase (EC 4.1.99.12); GTP cyclohydrolase II (EC 3.5.4.25). Genes: ribBA (HMPREF0216_00786, L1QL51)
  D-ribulose 5-phosphate = (2S)-2-hydroxy-3-oxobutyl phosphate + formate + H(+) [RHEA:18457]
  GTP + 4 H2O = 2,5-diamino-6-hydroxy-4-(5-phosphoribosylamino)-pyrimidine + formate + 2 phosphate + 3 H(+) [RHEA:23704]

Sub-pathway: 5-amino-6-(D-ribitylamino)uracil from GTP
Step 2 of 4: diaminohydroxyphosphoribosylaminopyrimidine deaminase (EC 3.5.4.26); 5-amino-6-(5-phosphoribosylamino)uracil reductase (EC 1.1.1.193). Genes: HMPREF0216_00784 (L1QKE3)
  2,5-diamino-6-hydroxy-4-(5-phosphoribosylamino)-pyrimidine + H2O + H(+) = 5-amino-6-(5-phospho-D-ribosylamino)uracil + NH4(+) [RHEA:21868]
  5-amino-6-(5-phospho-D-ribitylamino)uracil + NADP(+) = 5-amino-6-(5-phospho-D-ribosylamino)uracil + NADPH + H(+) [RHEA:17845]

Sub-pathway: riboflavin from 2-hydroxy-3-oxobutyl phosphate and 5-amino-6-(D-ribitylamino)uracil
Step 1 of 2: 6,7-dimethyl-8-ribityllumazine synthase (EC 2.5.1.78). Genes: ribH (HMPREF0216_00787, L1QKH4)
  (2S)-2-hydroxy-3-oxobutyl phosphate + 5-amino-6-(D-ribitylamino)uracil = 6,7-dimethyl-8-(1-D-ribityl)lumazine + phosphate + 2 H2O + H(+) [RHEA:26152]
